Organism: Teredinibacter turnerae T7901. Proteins placed by automatic annotation (unreviewed entries).

Sub-pathway: precorrin-2 from uroporphyrinogen III
Step 1 of 1: uroporphyrinogen-III C-methyltransferase (EC 2.1.1.107); precorrin-2 dehydrogenase (EC 1.3.1.76); sirohydrochlorin ferrochelatase (EC 4.99.1.4). Genes: cysG (TERTU_1974, C5BIK5)
  uroporphyrinogen III + 2 S-adenosyl-L-methionine = precorrin-2 + 2 S-adenosyl-L-homocysteine + H(+) [RHEA:32459]
  precorrin-2 + NAD(+) = sirohydrochlorin + NADH + 2 H(+) [RHEA:15613]
  siroheme + 2 H(+) = sirohydrochlorin + Fe(2+) [RHEA:24360]

Not placed at a step:
Other members. Genes: cobA (TERTU_2949, C5BNF7)

Pathway: siroheme biosynthesis (porphyrin-containing compound metabolism) in Teredinibacter turnerae T7901.
